Beta-alanine metabolism in Klebsiella pneumoniae CHS153
Subsystem of AGORA2 Klebsiella pneumoniae CHS153, a genome-scale metabolic model of Klebsiella pneumoniae CHS153, version 2.01. It holds 4 reactions and 6 genes.
Reactions are grouped by the subsystem they have in other AGORA2 strains.

reaction | equation | compartment | EC | gene rule | PMID
Aminobutyraldehyde Dehydrogenase | 4-Aminobutanal + H2O + NAD+ → 4-Aminobutanoate + 2 H+ + NADH | cytoplasm | 1.2.1.-, 1.2.1.19, 1.2.1.3 | Klebsiella_pneumoniae_CHS153__.RAST.CDS.4171 or Klebsiella_pneumoniae_CHS153__.RAST.CDS.4537 or Klebsiella_pneumoniae_CHS153__.RAST.CDS.1400 or Klebsiella_pneumoniae_CHS153__.RAST.CDS.2847 or Klebsiella_pneumoniae_CHS153__.RAST.CDS.2853 | -
4-Aminobutyraldehyde:nad[c]+ oxidoreductase | 4-Aminobutanal + H2O + NADP+ ⇌ 4-Aminobutanoate + 2 H+ + NADPH | cytoplasm | 1.2.1.3 | Klebsiella_pneumoniae_CHS153__.RAST.CDS.4537 or Klebsiella_pneumoniae_CHS153__.RAST.CDS.4171 or Klebsiella_pneumoniae_CHS153__.RAST.CDS.1400 | -
Aspartate 1-Decarboxylase | L-aspartate + H+ → beta-alanine + CO2 | cytoplasm | 4.1.1.11, 4.1.1.15 | Klebsiella_pneumoniae_CHS153__.RAST.CDS.2066 | -
Beta-Aminopropion Aldehyde:NAD+ Oxidoreductase | beta-Aminopropion aldehyde + H2O + NAD+ → beta-alanine + 2 H+ + NADH | cytoplasm | - | Klebsiella_pneumoniae_CHS153__.RAST.CDS.1400 or Klebsiella_pneumoniae_CHS153__.RAST.CDS.4171 or Klebsiella_pneumoniae_CHS153__.RAST.CDS.4537 | -

Genes: Klebsiella_pneumoniae_CHS153__.RAST.CDS.4171, Klebsiella_pneumoniae_CHS153__.RAST.CDS.4537, Klebsiella_pneumoniae_CHS153__.RAST.CDS.1400, Klebsiella_pneumoniae_CHS153__.RAST.CDS.2847, Klebsiella_pneumoniae_CHS153__.RAST.CDS.2853, Klebsiella_pneumoniae_CHS153__.RAST.CDS.2066